A KEGG organism pathway
Organism: Treponema brennaborense (Prokaryotes > Bacteria > Spirochaetota > Treponema)
The steps and any description are KEGG's general ones. This genome's genes are matched to them by orthology.
Only part of this genome's gene assignments is listed here.

[Reactions]
- Daidzin => Daidzein. Daidzin + H2O <=> Daidzein + beta-D-Glucose (R13051, EC 3.2.1.21). Catalysed by beta-glucosidase: Trebr_2319.
- Genistin => Genistein. Genistin + H2O <=> Genistein + beta-D-Glucose (R13052, EC 3.2.1.21). Catalysed by beta-glucosidase: Trebr_2319.
- Isoquercitrin => Quercetin. Isoquercitrin + H2O <=> Quercetin + beta-D-Glucose (R13065, EC 3.2.1.21). Catalysed by beta-glucosidase: Trebr_2319.
- Naringenin 7-O-beta-D-glucoside => Naringenin. Naringenin 7-O-beta-D-glucoside + H2O <=> Naringenin + beta-D-Glucose (R13081, EC 3.2.1.21). Catalysed by beta-glucosidase: Trebr_2319.

This pathway is Degradation of flavonoids - Treponema brennaborense.
KEGG pathway tbe00946
Class: Metabolism > Biosynthesis of other secondary metabolites
